Organism: Balaenoptera physalus. Proteins placed by automatic annotation (unreviewed entries).

Sub-pathway: L-homocysteine from S-adenosyl-L-homocysteine
Step 1 of 1: adenosylhomocysteinase (EC 3.13.2.1). Genes: E2I00_006345 (A0A643BQ39), E2I00_011578 (A0A643C1G7)
  S-adenosyl-L-homocysteine + H2O = L-homocysteine + adenosine [RHEA:21708]

Pathway: L-homocysteine biosynthesis (amino-acid biosynthesis) in Balaenoptera physalus.
